Pyrroloquinoline quinone biosynthesis in Streptoalloteichus hindustanus

Class: Cofactor biosynthesis. Proteins placed by automatic annotation (unreviewed entries).

Member: pyrroloquinoline-quinone synthase (EC 1.3.3.11). Genes: pqqC (SAMN05444320_11024, A0A1M5KRL2)
  6-(2-amino-2-carboxyethyl)-7,8-dioxo-1,2,3,4,7,8-hexahydroquinoline-2,4-dicarboxylate + 3 O2 = pyrroloquinoline quinone + 2 H2O2 + 2 H2O + H(+) [RHEA:10692]
Member: PqqA peptide cyclase (EC 1.21.98.4). Genes: pqqE (SAMN05444320_11026, A0A1M5KS01)
  [PQQ precursor protein] + S-adenosyl-L-methionine = E-Y cross-linked-[PQQ precursor protein] + 5'-deoxyadenosine + L-methionine + H(+) [RHEA:56836]
Other members. Genes: SAMN05444320_11023 (A0A1M5KRF5), pqqB (SAMN05444320_11027, A0A1M5KRV3), SAMN05444320_11025 (A0A1M5KSB3)
